A KEGG organism pathway
Organism: Leptospira santarosai (Prokaryotes > Bacteria > Spirochaetota > Leptospira)
Projected from a reference pathway through KEGG orthologs, so not all of it need apply to this organism.

Reactions
  Benzoyl phosphate => Benzoate. Benzoyl phosphate + H2O <=> Benzoate + Orthophosphate (R01421, EC 3.6.1.7). Catalysed by acylphosphatase: LSS_13249.
  Phenol => 4-Hydroxybenzoate. 4-Hydroxybenzoate <=> Phenol + CO2 (R01238, EC 4.1.1.61). Catalysed by flavin prenyltransferase: LSS_16626; 4-hydroxybenzoate decarboxylase subunit C: LSS_21840.
  Benzamide => Benzoate. Benzamide + H2O <=> Benzoate + Ammonia (R05590, EC 3.5.1.4). Catalysed by amidase: LSS_17400.

This pathway is Aminobenzoate degradation - Leptospira santarosai.
KEGG pathway lst00627
Class: Metabolism > Xenobiotics biodegradation and metabolism
